# phosphatidylinositol 3-kinase signaling pathway

Organism: Chlorocebus sabaeus
Source: Rat Genome Database Pathway Ontology annotations
Evidence codes: ISO sequence orthology

Phosphatidylinositol kinases represent a family of lipid kinases that phosphorylate the 3' position of the inositol ring in target substrates. They are grouped into three classes: class I, further subdivided into subclass A and B, class II and class III. By far the best known and characterized is class I, particularly IA that signals downstream of receptor tyrosine kinases and engages the Akt family of kinases.

Genes annotated directly (1):
- PIK3C3 (phosphatidylinositol 3-kinase catalytic subunit type 3): ISO PMID:12244116

Further genes annotated to more specific terms (91):
TBC1D4, CHUK, ARF1, PLCG1, FOXO4, VEGFA, CDKN1A, CYTH3, CYTH1, FGR, LCK, YWHAH, PIK3CG, PRKDC, ARF6, PIK3CB, PTEN, PHLPP1, MLST8, PPP2CA, GSK3B, AKT2, PLCG2, MAPKAP1, ARAP3,
FOXO3, RAP1A, PHLPP2, HRAS, AKT3, YWHAE, SFN, BTK, LOC103240340, CASP9, HIF1A, ZAP70, PIK3R2, HSP90AA1, YWHAZ, INSR, ESR1, PIK3R3, PIK3CD, DAPP1, MAP3K5, SLC2A4, BAD, PIK3CA, RICTOR,
PDPK1, YWHAG, AKT1, CKB, RAC1, YWHAB, PPP2R1A, SYK, SP1, INPP5D, ADAP1, KPNA1, ARF5, PPP2CB, SRC, FOXO1, PGR, YWHAQ, GSK3A, RAF1, PIK3R6, ITK, CDKN1B, PPP2R2A, FYN,
PIK3R5, INPPL1, BLK, PRKACA, PIK3R1, HCK, PPP2R1B, BLNK, YES1, RHOA, CYTH2, PLEKHA2, LYN, MTOR, NRAS, PLEKHA1

Identifier: PW:0000595
Parent terms: is a signaling pathway involving second messengers
Child terms with annotated genes: altered phosphatidylinositol 3-kinase signaling pathway (5); phosphatidylinositol 3-kinase class I signaling pathway (91)
